A KEGG organism pathway
Organism: Halomonas sp. R57-5 (Prokaryotes > Bacteria > other Gammaproteobacteria > Halomonas)
Genes are placed on KEGG's reference pathway by orthology. The organism may not use every step.

[Reactions]
L-Tyrosine => L-Tyrosyl-tRNA(Tyr). ATP + L-Tyrosine + tRNA(Tyr) <=> AMP + Diphosphate + L-Tyrosyl-tRNA(Tyr) (R02918, EC 6.1.1.1). Catalysed by tyrosyl-tRNA synthetase: HALO4175.
L-Alanine => L-Alanyl-tRNA. ATP + L-Alanine + tRNA(Ala) <=> AMP + Diphosphate + L-Alanyl-tRNA (R03038, EC 6.1.1.7). Catalysed by alanyl-tRNA synthetase: HALO3834.
L-Arginine => L-Arginyl-tRNA(Arg). ATP + L-Arginine + tRNA(Arg) <=> AMP + Diphosphate + L-Arginyl-tRNA(Arg) (R03646, EC 6.1.1.19). Catalysed by arginyl-tRNA synthetase: HALO1049.
L-Asparaginyl-tRNA(Asn) => L-Aspartyl-tRNA(Asn). L-Asparaginyl-tRNA(Asn) + L-Glutamate + Orthophosphate + ADP <=> L-Aspartyl-tRNA(Asn) + L-Glutamine + ATP + H2O (R04212, EC 6.3.5.6). Catalysed by aspartyl-tRNA(Asn)/glutamyl-tRNA(Gln) amidotransferase subunit A: HALO2748, HALO0368, HALO2979, HALO0423, HALO0629, HALO0693; aspartyl-tRNA(Asn)/glutamyl-tRNA(Gln) amidotransferase subunit B: HALO2980; aspartyl-tRNA(Asn)/glutamyl-tRNA(Gln) amidotransferase subunit C: HALO2978.
L-Cysteine => L-Cysteinyl-tRNA(Cys). ATP + L-Cysteine + tRNA(Cys) <=> AMP + Diphosphate + L-Cysteinyl-tRNA(Cys) (R03650, EC 6.1.1.16). Catalysed by cysteinyl-tRNA synthetase: HALO2319.
L-Glutamine => Glutaminyl-tRNA. ATP + L-Glutamine + tRNA(Gln) <=> AMP + Diphosphate + Glutaminyl-tRNA (R03652, EC 6.1.1.18). Catalysed by glutaminyl-tRNA synthetase: HALO2318.
Glutaminyl-tRNA => L-Glutamyl-tRNA(Gln). Glutaminyl-tRNA + L-Glutamate + Orthophosphate + ADP <=> L-Glutamyl-tRNA(Gln) + L-Glutamine + ATP + H2O (R03905, EC 6.3.5.7). Catalysed by aspartyl-tRNA(Asn)/glutamyl-tRNA(Gln) amidotransferase subunit A: HALO2748, HALO0368, HALO2979, HALO0423, HALO0629, HALO0693; aspartyl-tRNA(Asn)/glutamyl-tRNA(Gln) amidotransferase subunit B: HALO2980; aspartyl-tRNA(Asn)/glutamyl-tRNA(Gln) amidotransferase subunit C: HALO2978.
Glycine => Glycyl-tRNA(Gly). ATP + Glycine + tRNA(Gly) <=> AMP + Diphosphate + Glycyl-tRNA(Gly) (R03654, EC 6.1.1.14). Catalysed by glycyl-tRNA synthetase alpha chain: HALO4521; glycyl-tRNA synthetase beta chain: HALO4522.
L-Histidine => L-Histidyl-tRNA(His). ATP + L-Histidine + tRNA(His) <=> AMP + Diphosphate + L-Histidyl-tRNA(His) (R03655, EC 6.1.1.21). Catalysed by histidyl-tRNA synthetase: HALO3942.
L-Isoleucine => L-Isoleucyl-tRNA(Ile). ATP + L-Isoleucine + tRNA(Ile) <=> AMP + Diphosphate + L-Isoleucyl-tRNA(Ile) (R03656, EC 6.1.1.5). Catalysed by isoleucyl-tRNA synthetase: HALO0912.
L-Leucine => L-Leucyl-tRNA. ATP + L-Leucine + tRNA(Leu) <=> AMP + Diphosphate + L-Leucyl-tRNA (R03657, EC 6.1.1.4). Catalysed by leucyl-tRNA synthetase: HALO2164.
L-Lysine => L-Lysyl-tRNA. ATP + L-Lysine + tRNA(Lys) <=> AMP + Diphosphate + L-Lysyl-tRNA (R03658, EC 6.1.1.6). Catalysed by lysyl-tRNA synthetase, class II: HALO4099.
L-Methionine => L-Methionyl-tRNA. ATP + L-Methionine + tRNA(Met) <=> AMP + Diphosphate + L-Methionyl-tRNA (R03659, EC 6.1.1.10). Catalysed by methionyl-tRNA synthetase: HALO2606.
L-Methionyl-tRNA + 10-Formyltetrahydrofolate <=> Tetrahydrofolate + N-Formylmethionyl-tRNA (R03940, EC 2.1.2.9). Catalysed by methionyl-tRNA formyltransferase: HALO3955.
L-Phenylalanine => L-Phenylalanyl-tRNA(Phe). ATP + L-Phenylalanine + tRNA(Phe) <=> AMP + Diphosphate + L-Phenylalanyl-tRNA(Phe) (R03660, EC 6.1.1.20). Catalysed by phenylalanyl-tRNA synthetase alpha chain: HALO2304; phenylalanyl-tRNA synthetase beta chain: HALO2305.
L-Proline => L-Prolyl-tRNA(Pro). ATP + L-Proline + tRNA(Pro) <=> AMP + Diphosphate + L-Prolyl-tRNA(Pro) (R03661, EC 6.1.1.15). Catalysed by prolyl-tRNA synthetase: HALO2750.
L-Serine => L-Seryl-tRNA(Ser). ATP + L-Serine + tRNA(Ser) <=> AMP + Diphosphate + L-Seryl-tRNA(Ser) (R03662, EC 6.1.1.11). Catalysed by seryl-tRNA synthetase: HALO1845.
L-Threonine => L-Threonyl-tRNA(Thr). ATP + L-Threonine + tRNA(Thr) <=> AMP + Diphosphate + L-Threonyl-tRNA(Thr) (R03663, EC 6.1.1.3). Catalysed by threonyl-tRNA synthetase: HALO2300.
L-Tryptophan => L-Tryptophanyl-tRNA(Trp). ATP + L-Tryptophan + tRNA(Trp) <=> AMP + Diphosphate + L-Tryptophanyl-tRNA(Trp) (R03664, EC 6.1.1.2). Catalysed by tryptophanyl-tRNA synthetase: HALO0920.
L-Valine => L-Valyl-tRNA(Val). ATP + L-Valine + tRNA(Val) <=> AMP + Diphosphate + L-Valyl-tRNA(Val) (R03665, EC 6.1.1.9). Catalysed by valyl-tRNA synthetase: HALO4023.
L-Aspartate => L-Aspartyl-tRNA(Asp). tRNA(Asp) + L-Aspartate + ATP <=> L-Aspartyl-tRNA(Asp) + Diphosphate + AMP (R05577, EC 6.1.1.12). Catalysed by aspartyl-tRNA synthetase: HALO2516.
L-Glutamate => L-Glutamyl-tRNA(Glu). tRNA(Glu) + L-Glutamate + ATP <=> L-Glutamyl-tRNA(Glu) + Diphosphate + AMP (R05578, EC 6.1.1.17). Catalysed by glutamyl-tRNA synthetase: HALO3404.
L-Serine => L-Seryl-tRNA(Sec). ATP + L-Serine + tRNA(Sec) <=> AMP + Diphosphate + L-Seryl-tRNA(Sec) (R08218, EC 6.1.1.11). Catalysed by seryl-tRNA synthetase: HALO1845.

[Other genes on the map]
HALOtrna0052: tRNA-Ala [K14218]
HALOtrna0024: tRNA-Ala [K14218]
HALOtrna0046: tRNA-Ala [K14218]
HALOtrna0028: tRNA-Ala [K14218]
HALOtrna0032: tRNA-Arg [K14219]
HALOtrna0037: tRNA-Arg [K14219]
HALOtrna0001: tRNA-Arg [K14219]
HALOtrna0047: tRNA-Arg [K14219]
HALOtrna0048: tRNA-Arg [K14219]
HALOtrna0013: tRNA-Asn [K14220]
HALOtrna0014: tRNA-Asn [K14220]
HALOtrna0015: tRNA-Asn [K14220]
HALOtrna0008: tRNA-Asp [K14221]
HALOtrna0011: tRNA-Asp [K14221]
HALOtrna0009: tRNA-Asp [K14221]
HALOtrna0022: tRNA-Cys [K14222]
HALOtrna0003: tRNA-Gln [K14223]
HALOtrna0017: tRNA-Gln [K14223]
HALOtrna0044: tRNA-Glu [K14224]
HALOtrna0045: tRNA-Glu [K14224]
HALOtrna0040: tRNA-Glu [K14224]
HALOtrna0042: tRNA-Glu [K14224]
HALOtrna0059: tRNA-Gly [K14225]
HALOtrna0023: tRNA-Gly [K14225]
HALOtrna0041: tRNA-Gly [K14225]
HALOtrna0039: tRNA-Gly [K14225]
HALOtrna0043: tRNA-Gly [K14225]
HALOtrna0030: tRNA-His [K14226]
HALOtrna0031: tRNA-His [K14226]
HALOtrna0027: tRNA-Ile [K14227]
HALOtrna0053: tRNA-Ile [K14227]
HALOtrna0018: tRNA-Leu [K14228]
HALOtrna0019: tRNA-Leu [K14228]
HALOtrna0020: tRNA-Leu [K14228]
HALOtrna0021: tRNA-Leu [K14228]
HALOtrna0035: tRNA-Leu [K14228]
HALOtrna0050: tRNA-Leu [K14228]
HALOtrna0055: tRNA-Leu [K14228]
HALOtrna0005: tRNA-Lys [K14229]
HALOtrna0006: tRNA-Lys [K14229]
HALOtrna0051: tRNA-Met [K14230]
HALOtrna0054: tRNA-Met [K14230]
HALOtrna0036: tRNA-Met [K14230]
HALOtrna0012: tRNA-Met [K14230]
HALOtrna0016: tRNA-Met [K14230]
HALOtrna0002: tRNA-Phe [K14231]
HALOtrna0033: tRNA-Pro [K14232]
HALOtrna0034: tRNA-Pro [K14232]
HALOtrna0056: tRNA-Pro [K14232]
HALOtrna0038: tRNA-Ser [K14233]
HALOtrna0049: tRNA-Ser [K14233]
HALOtrna0029: tRNA-Ser [K14233]
HALOtrna0004: tRNA-Thr [K14234]
HALOtrna0058: tRNA-Thr [K14234]
HALOtrna0057: tRNA-Trp [K14235]
HALOtrna0060: tRNA-Tyr [K14236]
HALOtrna0007: tRNA-Val [K14237]
HALOtrna0010: tRNA-Val [K14237]
HALOtrna0026: tRNA-Val [K14237]
HALOtrna0025: tRNA-Val [K14237]

This pathway is Aminoacyl-tRNA biosynthesis - Halomonas sp. R57-5.
KEGG pathway ham00970
Class: Genetic Information Processing > Translation
